A KEGG organism pathway
Organism: Triplophysa dalaica (Eukaryotes > Animals > Fishes > Cypriniformes)
Projected from a reference pathway through KEGG orthologs, so not all of it need apply to this organism.

[Interactions and regulation (reference wiring, genes placed by orthology)]
  tgfb1b group (tgfb1b, tgfb1a, tgfb2, tgfb5, tgfb3) activates tgfbr1b group (tgfbr1b, tgfbr1a, tgfbr2l, tgfbr2b).
  tgfbr1b group activates smad3a/smad3b.
  ADP activates stk11.
  stk11 activates prkaa1 group (prkaa1, prkaa2, prkab1b, prkab1a, prkab2, prkag3a, prkag2a, prkag2b, prkag1, prkag3b) and foxo1b group (foxo1b, foxo1a, foxo3b, foxo3a, foxo4) by phosphorylation.
  prkaa1 group activates foxo1b group by phosphorylation.
  AMP activates stk11.
  smad4a/smad4b/smad10b activates smad3a/smad3b.
  mapk9/mapk10/mapk8a activates foxo1b group by phosphorylation.
  nlk1/nlk2 inhibits foxo1b group by phosphorylation.
  igf1 activates igf1rb/igf1ra.
  igf1rb/igf1ra activates irs1 group (irs1, irs4a, irs4b, irs2b).
  irs1 group activates pik3cd group (pik3cd, pik3ca, pik3cb, pik3r2, pik3r1, pik3r3b, zgc:158659).
  pik3cd group activates Phosphatidylinositol-3,4,5-trisphosphate.
  Phosphatidylinositol-3,4,5-trisphosphate activates pdpk1b/pdpk1a.
  pdpk1b/pdpk1a activates chuk/ikbkb, akt3b group (akt3b, akt2l, akt3a, akt2, akt1, 130434336 [AKT]) and sgk1 group (sgk1, sgk2b, sgk2a, sgk3) by phosphorylation.
  sgk1 group inhibits foxo1b group by phosphorylation.
  akt3b group activates chuk/ikbkb by phosphorylation.
  akt3b group inhibits foxo1b group by phosphorylation.
  chuk/ikbkb inhibits foxo1b group by phosphorylation.
  chuk/ikbkb inhibits ptena/ptenb.
  ptena/ptenb inhibits Phosphatidylinositol-3,4,5-trisphosphate by dephosphorylation.
  ins/130426124 [INS] activates insra/insrb.
  insra/insrb activates irs1 group.
  setd7 inhibits foxo1b group by methylation.
  L-Glutamate activates grm1a/grm1b.
  grm1a/grm1b binds homer1 group (homer1, homer3b, homer2, 130417708 [HOMER]) and agap2.
  homer1 group indirectly activates pik3cd group.
  agap2 indirectly activates pik3cd group.
  il6 indirectly activates stat3.
  stat3 activates foxo1b group.
  il10 indirectly activates stat3.
  csnk1e activates foxo1b group by phosphorylation.
  mapk14b group (mapk14b, mapk12b, mapk11, mapk12a, mapk14a, mapk13, zgc:171775) activates foxo1b group by phosphorylation.
  cdk2 inhibits foxo1b group by phosphorylation.
  prmt1 activates foxo1b group by methylation.
  usp7 inhibits foxo1b group.
  foxo1b group induces expression of ccnb1 group (ccnb1, ccnb2, ccnb3, 130435592 [CCNB1], 130407435 [CCNB3]), ccnd1/ccnd2a/ccnd2b, ccng2, cdkn2d, cdkn1d/cdkn1a, cdkn1bb/cdkn1ba, rbl2, plk1 group (plk1, plk2b, plk2a, plk3, plk4), gadd45ba group (gadd45ba, gadd45aa, gadd45bb, gadd45ga, 130407863 [GADD45]), faslg, bcl2l11, tnfsf10, bcl6ab/bcl6aa, bnip4/bnip3/zgc:73226, atg12, gabarapl2 group (gabarapl2, gabarapa, gabarapb, zgc:92606), 130414112 [katE]/130414269 [katE], sod2, atm, pck2/pck1, g6pc1b group (g6pc1b, g6pc3, g6pc1a.1, g6pc1a.2), il7r, klf2b/klf2a, s1pr1/s1pr4, rag1/rag2, fbxo25/fbxo32 and si:ch73-6k14.2.
  egf activates egfra/130412958 [EGFR].
  egfra/130412958 [EGFR] activates grb2b.
  grb2b activates sos1/sos2.
  sos1/sos2 activates hrasa group (hrasa, hrasb, kras, nras, zgc:55558).
  hrasa group activates braf group (braf, raf1a, raf1b, araf).
  braf group activates map2k1/map2k2b/map2k2a by phosphorylation.
  map2k1/map2k2b/map2k2a activates mapk1/mapk3 by phosphorylation.
  mapk1/mapk3 inhibits foxo1b group by phosphorylation.

[Genes]
  pik3cd (130409365): phosphatidylinositol 4,5-bisphosphate 3-kinase catalytic subunit delta isoform [K00922; EC 2.7.1.153]
  zgc:158659 (130409785): phosphatidylinositol 4,5-bisphosphate 3-kinase catalytic subunit alpha isoform [K00922; EC 2.7.1.153]
  pik3ca (130410123): phosphatidylinositol 4,5-bisphosphate 3-kinase catalytic subunit alpha isoform [K00922; EC 2.7.1.153]
  pik3cb (130428689): phosphatidylinositol 4,5-bisphosphate 3-kinase catalytic subunit beta isoform isoform X1 [K00922; EC 2.7.1.153]
  g6pc1b (130425834): glucose-6-phosphatase [K01084; EC 3.1.3.9]
  g6pc3 (130438649): glucose-6-phosphatase [K01084; EC 3.1.3.9]
  g6pc1a.1 (130439435): glucose-6-phosphatase [K01084; EC 3.1.3.9]
  g6pc1a.2 (130439527): glucose-6-phosphatase [K01084; EC 3.1.3.9]
  ptena (130436473): phosphatidylinositol-3,4,5-trisphosphate 3-phosphatase and dual-specificity protein phosphatase PTEN [K01110; EC 3.1.3.16, 3.1.3.48, 3.1.3.67]
  ptenb (130438846): phosphatidylinositol-3,4,5-trisphosphate 3-phosphatase and dual-specificity protein phosphatase PTEN [K01110; EC 3.1.3.16, 3.1.3.48, 3.1.3.67]
  pck2 (130413236): phosphoenolpyruvate carboxykinase [GTP], mitochondrial [K01596; EC 4.1.1.32]
  pck1 (130425309): phosphoenolpyruvate carboxykinase, cytosolic [GTP] [K01596; EC 4.1.1.32]
  cdk2 (130427402): cyclin-dependent kinase 2 [K02206; EC 2.7.11.22]
  pik3r2 (130417757): phosphatidylinositol 3-kinase regulatory subunit beta [K02649]
  pik3r1 (130418890): phosphatidylinositol 3-kinase regulatory subunit alpha [K02649]
  pik3r3b (130424413): phosphoinositide-3-kinase, regulatory subunit 3b (gamma) [K02649]
  hrasa (130414027): HRas proto-oncogene, GTPase a [K02833]
  hrasb (130419842): HRas proto-oncogene, GTPase b [K02833]
  sos1 (130410242): son of sevenless homolog 1 isoform X1 [K03099]
  sos2 (130432252): son of sevenless homolog 2 [K03099]
  130414112: catalase-like [K03781; EC 1.11.1.6]
  130414269: catalase [K03781; EC 1.11.1.6]
  skp2 (130408151): S-phase kinase-associated protein 2 [K03875]
  s1pr1 (130430794): sphingosine 1-phosphate receptor 1 [K04288]
  s1pr4 (130430585): sphingosine 1-phosphate receptor 4 [K04293]
  egf (130438198): LOW QUALITY PROTEIN: pro-epidermal growth factor [K04357]
  130412958: epidermal growth factor receptor-like [K04361; EC 2.7.10.1]
  egfra (130417299): epidermal growth factor receptor [K04361; EC 2.7.10.1]
  grb2b (130426551): growth factor receptor-bound protein 2b [K04364]
  braf (130420618): LOW QUALITY PROTEIN: serine/threonine-protein kinase B-raf [K04365; EC 2.7.11.1]
  raf1a (130409011): raf-1 proto-oncogene, serine/threonine kinase a [K04366; EC 2.7.11.1]
  raf1b (130410117): RAF proto-oncogene serine/threonine-protein kinase isoform X1 [K04366; EC 2.7.11.1]
  map2k1 (130435775): dual specificity mitogen-activated protein kinase kinase 1 [K04368; EC 2.7.12.2]
  map2k2b (130418373): dual specificity mitogen-activated protein kinase kinase 2b [K04369; EC 2.7.12.2]
  map2k2a (130430266): dual specificity mitogen-activated protein kinase kinase 2a [K04369; EC 2.7.12.2]
  mapk1 (130419097): mitogen-activated protein kinase 1 [K04371; EC 2.7.11.24]
  mapk3 (130425784): mitogen-activated protein kinase 3 [K04371; EC 2.7.11.24]
  tgfbr2l (130427877): TGF-beta receptor type-2 isoform X1 [K04388; EC 2.7.11.30]
  tgfbr2b (130432636): TGF-beta receptor type-2 isoform X1 [K04388; EC 2.7.11.30]
  faslg (130434609): tumor necrosis factor ligand superfamily member 6 isoform X1 [K04389]
  130407863: growth arrest and DNA damage-inducible protein GADD45 gamma-like [K04402]
  gadd45ba (130410248): growth arrest and DNA-damage-inducible, beta a [K04402]
  gadd45aa (130417310): growth arrest and DNA-damage-inducible, alpha, a [K04402]
  gadd45bb (130418044): growth arrest and DNA-damage-inducible, beta b [K04402]
  gadd45ga (130440234): growth arrest and DNA-damage-inducible, gamma a [K04402]
  mapk9 (130407470): mitogen-activated protein kinase 9 isoform X1 [K04440; EC 2.7.11.24]
  mapk10 (130407541): mitogen-activated protein kinase 10 isoform X1 [K04440; EC 2.7.11.24]
  mapk8a (130431875): mitogen-activated protein kinase 8 isoform X1 [K04440; EC 2.7.11.24]
  zgc:171775 (130409790): STKc_p38 domain-containing protein [K04441; EC 2.7.11.24]
  mapk14b (130409970): mitogen-activated protein kinase 14B isoform X1 [K04441; EC 2.7.11.24]
  mapk12b (130420398): mitogen-activated protein kinase 12b isoform X1 [K04441; EC 2.7.11.24]
  mapk11 (130420400): mitogen-activated protein kinase 11 [K04441; EC 2.7.11.24]
  mapk12a (130435326): mitogen-activated protein kinase 12 [K04441; EC 2.7.11.24]
  mapk14a (130440306): mitogen-activated protein kinase 14A isoform X1 [K04441; EC 2.7.11.24]
  mapk13 (130440337): mitogen-activated protein kinase 13 [K04441; EC 2.7.11.24]
  akt3b (130409315): RAC-gamma serine/threonine-protein kinase [K04456; EC 2.7.11.1]
  akt2l (130411987): v-akt murine thymoma viral oncogene homolog 2, like [K04456; EC 2.7.11.1]
  akt3a (130431267): RAC-gamma serine/threonine-protein kinase [K04456; EC 2.7.11.1]
  130434336: RAC-alpha serine/threonine-protein kinase isoform X1 [K04456; EC 2.7.11.1]
  akt2 (130435926): RAC-beta serine/threonine-protein kinase [K04456; EC 2.7.11.1]
  akt1 (130437305): RAC-alpha serine/threonine-protein kinase [K04456; EC 2.7.11.1]
  chuk (130431939): inhibitor of nuclear factor kappa-B kinase subunit alpha [K04467; EC 2.7.11.10]
  nlk1 (130426708): nemo-like kinase, type 1 [K04468; EC 2.7.11.24]
  nlk2 (130428714): serine/threonine-protein kinase NLK [K04468; EC 2.7.11.24]
  130425789: CREB-binding protein-like isoform X1 [K04498; EC 2.3.1.48]
  130425803: CREB-binding protein-like isoform X1 [K04498; EC 2.3.1.48]
  ep300b (130426874): histone acetyltransferase p300 isoform X1 [K04498; EC 2.3.1.48]
  crebbpa (130430586): CREB-binding protein isoform X1 [K04498; EC 2.3.1.48]
  ep300a (130438581): histone acetyltransferase p300 isoform X1 [K04498; EC 2.3.1.48]
  smad4a (130411666): mothers against decapentaplegic homolog 4 [K04501]
  smad4b (130419746): mothers against decapentaplegic homolog 4 [K04501]
  smad10b (130432596): mothers against decapentaplegic homolog 4 [K04501]
  ccnd1 (130424833): G1/S-specific cyclin-D1 [K04503]
  ins (130419090): insulin [K04526]
  130426124: insulin [K04526]
  insra (130417971): LOW QUALITY PROTEIN: insulin receptor a [K04527; EC 2.7.10.1]
  insrb (130429588): insulin receptor b [K04527; EC 2.7.10.1]
  sod2 (130434245): superoxide dismutase, Fe-Mn family [K04564; EC 1.15.1.1]
  grm1a (130434782): metabotropic glutamate receptor 1 isoform X1 [K04603]
  grm1b (130437073): metabotropic glutamate receptor 1b isoform X1 [K04603]
  tgfbr1b (130413167): TGF-beta receptor type-1b [K04674; EC 2.7.11.30]
  tgfbr1a (130417342): TGF-beta receptor type-1a isoform X1 [K04674; EC 2.7.11.30]
  stat3 (130426022): signal transducer and activator of transcription 3 isoform X1 [K04692]
  tnfsf10 (130413175): tumor necrosis factor ligand superfamily member 10 [K04721]
  atm (130428577): serine-protein kinase ATM isoform X1 [K04728; EC 2.7.11.1]
  il7r (130408314): interleukin-7 receptor subunit alpha [K05072]
  igf1rb (130417899): insulin-like growth factor 1b receptor [K05087; EC 2.7.10.1]
  igf1ra (130435165): insulin-like growth factor 1a receptor [K05087; EC 2.7.10.1]
  il6 (130415247): interleukin 6 [K05405]
  il10 (130410311): interleukin 10 [K05443]
  igf1 (130420580): LOW QUALITY PROTEIN: insulin-like growth factor I [K05459]
  ccnb1 (130419371): G2/mitotic-specific cyclin-B1 [K05868]
  130435592: G2/mitotic-specific cyclin-B1-like isoform X1 [K05868]
  pdpk1b (130413523): 3-phosphoinositide dependent protein kinase 1b isoform X1 [K06276; EC 2.7.11.1]
  pdpk1a (130426641): 3-phosphoinositide-dependent protein kinase 1a [K06276; EC 2.7.11.1]
  cdkn2d (130425214): cyclin-dependent kinase inhibitor 2D [K06623]
  cdkn1bb (130414173): cyclin-dependent kinase inhibitor 1B [K06624]
  cdkn1ba (130420307): cyclin-dependent kinase inhibitor 1B [K06624]
  cdkn1d (130420357): cyclin-dependent kinase inhibitor 1A [K06625]
  cdkn1a (130430006): cyclin-dependent kinase inhibitor 1A [K06625]
  plk1 (130409829): serine/threonine-protein kinase PLK1 [K06631; EC 2.7.11.21]
  mdm2 (130421094): E3 ubiquitin-protein ligase Mdm2 isoform X1 [K06643; EC 2.3.2.27]
  irs4a (130407956): insulin receptor substrate 2 [K07187]
  irs4b (130420717): insulin receptor substrate 2 [K07187]
  irs2b (130427189): insulin receptor substrate 2 [K07187]
  130424428: MFS transporter, SP family, solute carrier family 2 (facilitated glucose transporter), member 4 [K07191]
  prkaa1 (130419077): 5'-AMP-activated protein kinase catalytic subunit alpha-1 [K07198; EC 2.7.11.31]
  prkaa2 (130434127): 5'-AMP-activated protein kinase catalytic subunit alpha-2 [K07198; EC 2.7.11.31]
  prkab1b (130407017): 5'-AMP-activated protein kinase, regulatory beta subunit [K07199]
  prkab1a (130412224): 5'-AMP-activated protein kinase, regulatory beta subunit [K07199]
  prkab2 (130417550): 5'-AMP-activated protein kinase, regulatory beta subunit [K07199]
  prkag3a (130412788): 5'-AMP-activated protein kinase, regulatory gamma subunit [K07200]
  prkag2a (130413682): 5'-AMP-activated protein kinase, regulatory gamma subunit [K07200]
  prkag2b (130418422): 5'-AMP-activated protein kinase, regulatory gamma subunit [K07200]
  prkag1 (130424582): 5'-AMP-activated protein kinase, regulatory gamma subunit [K07200]
  prkag3b (130427936): 5'-AMP-activated protein kinase, regulatory gamma subunit [K07200]
  foxo1b (130412150): forkhead box protein O1-B [K07201]
  foxo1a (130428543): forkhead box protein O1-A [K07201]
  ikbkb (130439789): inhibitor of nuclear factor kappa-B kinase subunit beta [K07209; EC 2.7.11.10]
  stk11 (130417545): serine/threonine-protein kinase 11 [K07298; EC 2.7.11.1]
  kras (130414055): GTPase KRas isoform X1 [K07827]
  zgc:55558 (130425672): GTPase KRas [K07827]
  nras (130439916): GTPase NRas [K07828]
  atg12 (130433127): ubiquitin-like protein ATG12 [K08336]
  gabarapl2 (130414278): gamma-aminobutyric acid receptor-associated protein-like 2 [K08341]
  gabarapa (130419525): GABA(A) receptor-associated protein a [K08341]
  gabarapb (130428794): GABA(A) receptor-associated protein b [K08341]
  zgc:92606 (130433524): gamma-aminobutyric acid receptor-associated protein-like 1 [K08341]
  araf (130418981): serine/threonine-protein kinase A-Raf [K08845; EC 2.7.11.1]
  plk2b (130407157): serine/threonine-protein kinase PLK2b [K08861; EC 2.7.11.21]
  plk2a (130411652): serine/threonine-protein kinase PLK2 [K08861; EC 2.7.11.21]
  plk3 (130418341): serine/threonine-protein kinase PLK3 [K08862; EC 2.7.11.21]
  plk4 (130436644): serine/threonine-protein kinase PLK4 [K08863; EC 2.7.11.21]
  csnk1e (130439369): casein kinase I [K08960; EC 2.7.11.1]
  foxg1b (130409990): forkhead box protein G1b [K09385]
  foxg1d (130432050): forkhead box protein G1 [K09385]
  foxg1c (130435544): forkhead box protein G1c [K09385]
  foxg1a (130437190): forkhead box protein G1 [K09385]
  foxo3b (130434157): forkhead box protein O3B [K09408]
  foxo3a (130437298): forkhead box protein O3a [K09408]
  ccng2 (130407804): cyclin G2 [K10146]
  ccnd2a (130413910): G1/S-specific cyclin-D2 [K10151]
  ccnd2b (130420999): G1/S-specific cyclin-D2 [K10151]
  fbxo25 (130409219): F-box only protein 25 isoform X1 [K10305]
  fbxo32 (130432560): F-box only protein 32 [K10305]
  rag1 (130414440): V(D)J recombination-activating protein 1 [K10628; EC 2.3.2.27]
  rag2 (130414636): recombination-activating protein 2 [K10988]
  sirt1 (130432165): NAD-dependent protein deacetylase sirtuin-1 [K11411; EC 2.3.1.286]
  setd7 (130437854): histone-lysine N-methyltransferase SETD7 [K11431; EC 2.1.1.364]
  prmt1 (130426911): protein arginine N-methyltransferase 1 [K11434; EC 2.1.1.319]
  usp7 (130426108): ubiquitin carboxyl-terminal hydrolase 7 isoform X1 [K11838; EC 3.4.19.12]
  foxo4 (130437863): forkhead box protein O4 [K12358]
  sgk1 (130409041): serum/glucocorticoid-regulated kinase 1 [K13302; EC 2.7.11.1]
  sgk2b (130432895): serum/glucocorticoid-regulated kinase 1 [K13302; EC 2.7.11.1]
  sgk2a (130409665): serum/glucocorticoid-regulated kinase 2 [K13303; EC 2.7.11.1]
  sgk3 (130413495): serum/glucocorticoid-regulated kinase 3 [K13304; EC 2.7.11.1]
  tgfb1b (130408414): transforming growth factor beta-1 proprotein [K13375]
  tgfb1a (130428583): transforming growth factor, beta 1a [K13375]
  tgfb2 (130433538): transforming growth factor beta-2 proprotein [K13376]
  tgfb5 (130437978): transforming growth factor beta-2 proprotein [K13376]
  tgfb3 (130436493): transforming growth factor beta-3 proprotein [K13377]
  homer1 (130407403): homer [K15010]
  homer3b (130410537): homer [K15010]
  130417708: homer [K15010]
  homer2 (130435229): homer [K15010]
  zgc:73226 (130420125): BCL2\/adenovirus E1B 19 kDa protein-interacting protein 3 [K15464]
  bnip4 (130436651): BCL2 interacting protein 4 [K15464]
  bnip3 (130439028): BCL2\/adenovirus E1B 19 kDa protein-interacting protein 3 isoform X1 [K15464]
  bcl6ab (130418421): BCL6A transcription repressor b [K15618]
  bcl6aa (130425167): BCL6A transcription repressor a isoform X1 [K15618]
  irs1 (130428812): insulin receptor substrate 1 [K16172]
  rbl2 (130414536): retinoblastoma-like protein 2 isoform X1 [K16332]
  bcl2l11 (130431301): Bcl-2-like protein 11 [K16341]
  klf2b (130417746): Krueppel-like factor 2b [K17845]
  klf2a (130430004): Krueppel-like factor 2a [K17845]
  agap2 (130409486): arf-GAP with GTPase, ANK repeat and PH domain-containing protein 2 isoform X1 [K17848]
  ccnb2 (130423376): G2/mitotic-specific cyclin-B2 [K21770]
  130407435: G2/mitotic-specific cyclin-B3-like [K21771]
  ccnb3 (130427318): G2/mitotic-specific cyclin-B3 [K21771]
  smad3a (130420052): mothers against decapentaplegic homolog 3 [K23605]
  smad3b (130435214): mothers against decapentaplegic homolog 3 [K23605]
  si:ch73-6k14.2 (130431682): protein DEPP1 [K27679]

Name of this pathway: FoxO signaling pathway - Triplophysa dalaica
KEGG pathway tdw04068
Class: Environmental Information Processing > Signal transduction
